L-isoleucine biosynthesis in Mangrovimicrobium sediminis

Class: Amino-acid biosynthesis. Proteins placed by automatic annotation (unreviewed entries).

Sub-pathway: 2-oxobutanoate from L-threonine
Step 1 of 1: threonine ammonia-lyase (EC 4.3.1.19). Genes: ilvA (E4634_12380, A0A4Z0M0E3)
  L-threonine = 2-oxobutanoate + NH4(+) [RHEA:22108]

Sub-pathway: L-isoleucine from 2-oxobutanoate
Step 1 of 4: acetolactate synthase (EC 2.2.1.6). Genes: ilvN (E4634_18240, A0A4Z0LWC2), E4634_18235 (A0A4Z0LWG1)
  2 pyruvate + H(+) = (2S)-2-acetolactate + CO2 [RHEA:25249]
Step 2 of 4: ketol-acid reductoisomerase (NADP(+)) (EC 1.1.1.86); ketol-acid reductoisomerase [NAD(P)(+)] (EC 1.1.1.383). Genes: ilvC (E4634_18430, A0A4Z0LWT8)
  (2R)-2,3-dihydroxy-3-methylbutanoate + NADP(+) = (2S)-2-acetolactate + NADPH + H(+) [RHEA:22068]
  (2R,3R)-2,3-dihydroxy-3-methylpentanoate + NADP(+) = (S)-2-ethyl-2-hydroxy-3-oxobutanoate + NADPH + H(+) [RHEA:13493]
Step 4 of 4: branched-chain-amino-acid transaminase (EC 2.6.1.42). Genes: E4634_02760 (A0A4Z0M8U6)
  L-leucine + 2-oxoglutarate = 4-methyl-2-oxopentanoate + L-glutamate [RHEA:18321]
  L-valine + 2-oxoglutarate = 3-methyl-2-oxobutanoate + L-glutamate [RHEA:24813]
  L-isoleucine + 2-oxoglutarate = (S)-3-methyl-2-oxopentanoate + L-glutamate [RHEA:24801]
